Fatty acid degradation - Deefgea piscis
KEGG pathway dee00071
Organism: Deefgea piscis (Prokaryotes > Bacteria > Betaproteobacteria > Deefgea)
Genes are placed on KEGG's reference pathway by orthology. The organism may not use every step.
Class: Metabolism > Lipid metabolism

[beta-Oxidation (module M00087, partly present)]
(1) Palmitoyl-CoA => trans-Hexadec-2-enoyl-CoA. Palmitoyl-CoA + FAD <=> trans-Hexadec-2-enoyl-CoA + FADH2 (R01279, EC 1.3.99.-). Catalysed by acyl-CoA dehydrogenase: HQN60_14145.
(2) trans-Hexadec-2-enoyl-CoA <=> (S)-3-Hydroxyhexadecanoyl-CoA. Reaction R04738. No gene is listed for this step.
(3) (S)-3-Hydroxyhexadecanoyl-CoA <=> 3-Oxopalmitoyl-CoA. (S)-3-Hydroxyhexadecanoyl-CoA + NAD+ <=> 3-Oxopalmitoyl-CoA + NADH + H+ (R04737, EC 1.1.1.35). Catalysed by 3-hydroxyacyl-CoA dehydrogenase: HQN60_14135.
(4) 3-Oxopalmitoyl-CoA <=> Tetradecanoyl-CoA + Acetyl-CoA. Tetradecanoyl-CoA + Acetyl-CoA <=> CoA + 3-Oxopalmitoyl-CoA (R03991, EC 2.3.1.16). Catalysed by acetyl-CoA acyltransferase: HQN60_14130.
(5) Tetradecanoyl-CoA => trans-Tetradec-2-enoyl-CoA. Tetradecanoyl-CoA + FAD <=> trans-Tetradec-2-enoyl-CoA + FADH2 (R03990, EC 1.3.99.-). Catalysed by acyl-CoA dehydrogenase: HQN60_14145.
(6) trans-Tetradec-2-enoyl-CoA <=> (S)-3-Hydroxytetradecanoyl-CoA. Reaction R04740. No gene is listed for this step.
(7) (S)-3-Hydroxytetradecanoyl-CoA <=> 3-Oxotetradecanoyl-CoA. (S)-3-Hydroxytetradecanoyl-CoA + NAD+ <=> 3-Oxotetradecanoyl-CoA + NADH (R04739, EC 1.1.1.35). Catalysed by 3-hydroxyacyl-CoA dehydrogenase: HQN60_14135.
(8) 3-Oxotetradecanoyl-CoA <=> Lauroyl-CoA + Acetyl-CoA. Lauroyl-CoA + Acetyl-CoA <=> CoA + 3-Oxotetradecanoyl-CoA (R03858, EC 2.3.1.16). Catalysed by acetyl-CoA acyltransferase: HQN60_14130.
(9) Lauroyl-CoA => 2-trans-Dodecenoyl-CoA. Lauroyl-CoA + FAD <=> 2-trans-Dodecenoyl-CoA + FADH2 (R03857, EC 1.3.99.-). Catalysed by acyl-CoA dehydrogenase: HQN60_14145.
(10) 2-trans-Dodecenoyl-CoA <=> (S)-3-Hydroxydodecanoyl-CoA. Reaction R04170. No gene is listed for this step.
(11) (S)-3-Hydroxydodecanoyl-CoA <=> 3-Oxododecanoyl-CoA. (S)-3-Hydroxydodecanoyl-CoA + NAD+ <=> 3-Oxododecanoyl-CoA + NADH + H+ (R04741, EC 1.1.1.35). Catalysed by 3-hydroxyacyl-CoA dehydrogenase: HQN60_14135.
(12) 3-Oxododecanoyl-CoA <=> Decanoyl-CoA + Acetyl-CoA. Decanoyl-CoA + Acetyl-CoA <=> CoA + 3-Oxododecanoyl-CoA (R04742, EC 2.3.1.16). Catalysed by acetyl-CoA acyltransferase: HQN60_14130.
(13) Decanoyl-CoA => trans-Dec-2-enoyl-CoA. Decanoyl-CoA + FAD <=> trans-Dec-2-enoyl-CoA + FADH2 (R04754, EC 1.3.99.-). Catalysed by acyl-CoA dehydrogenase: HQN60_14145.
(14) trans-Dec-2-enoyl-CoA <=> (S)-Hydroxydecanoyl-CoA. Reaction R04744. No gene is listed for this step.
(15) (S)-Hydroxydecanoyl-CoA <=> 3-Oxodecanoyl-CoA. (S)-Hydroxydecanoyl-CoA + NAD+ <=> 3-Oxodecanoyl-CoA + NADH + H+ (R04743, EC 1.1.1.35). Catalysed by 3-hydroxyacyl-CoA dehydrogenase: HQN60_14135.
(16) 3-Oxodecanoyl-CoA <=> Octanoyl-CoA + Acetyl-CoA. Octanoyl-CoA + Acetyl-CoA <=> CoA + 3-Oxodecanoyl-CoA (R03778, EC 2.3.1.16). Catalysed by acetyl-CoA acyltransferase: HQN60_14130.
(17) Octanoyl-CoA => trans-Oct-2-enoyl-CoA. Octanoyl-CoA + FAD <=> trans-Oct-2-enoyl-CoA + FADH2 (R03777, EC 1.3.99.-). Catalysed by acyl-CoA dehydrogenase: HQN60_14145.
(18) trans-Oct-2-enoyl-CoA <=> (S)-3-Hydroxyoctanoyl-CoA. Reaction R04746. No gene is listed for this step.
(19) (S)-3-Hydroxyoctanoyl-CoA <=> 3-Oxooctanoyl-CoA. (S)-3-Hydroxyoctanoyl-CoA + NAD+ <=> 3-Oxooctanoyl-CoA + NADH + H+ (R04745, EC 1.1.1.35). Catalysed by 3-hydroxyacyl-CoA dehydrogenase: HQN60_14135.
(20) 3-Oxooctanoyl-CoA <=> Hexanoyl-CoA + Acetyl-CoA. Hexanoyl-CoA + Acetyl-CoA <=> CoA + 3-Oxooctanoyl-CoA (R04747, EC 2.3.1.16). Catalysed by acetyl-CoA acyltransferase: HQN60_14130.
(21) Hexanoyl-CoA => trans-Hex-2-enoyl-CoA. Hexanoyl-CoA + FAD <=> trans-Hex-2-enoyl-CoA + FADH2 (R04751, EC 1.3.99.-). Catalysed by acyl-CoA dehydrogenase: HQN60_14145.
(22) trans-Hex-2-enoyl-CoA <=> (S)-Hydroxyhexanoyl-CoA. Reaction R04749. No gene is listed for this step.
(23) (S)-Hydroxyhexanoyl-CoA <=> 3-Oxohexanoyl-CoA. (S)-Hydroxyhexanoyl-CoA + NAD+ <=> 3-Oxohexanoyl-CoA + NADH + H+ (R04748, EC 1.1.1.35). Catalysed by 3-hydroxyacyl-CoA dehydrogenase: HQN60_14135.
(24) 3-Oxohexanoyl-CoA <=> Butanoyl-CoA + Acetyl-CoA. Acetyl-CoA + Butanoyl-CoA <=> CoA + 3-Oxohexanoyl-CoA (R01177, EC 2.3.1.16, 2.3.1.9). Catalysed by acetyl-CoA C-acetyltransferase: HQN60_14705; acetyl-CoA acyltransferase: HQN60_14130.
(25) Butanoyl-CoA => Crotonoyl-CoA. Butanoyl-CoA + FAD <=> FADH2 + Crotonoyl-CoA (R01175, EC 1.3.99.-). Catalysed by acyl-CoA dehydrogenase: HQN60_14145.
(26) Crotonoyl-CoA <=> (S)-3-Hydroxybutanoyl-CoA. Reaction R03026. No gene is listed for this step.
(27) (S)-3-Hydroxybutanoyl-CoA <=> Acetoacetyl-CoA. (S)-3-Hydroxybutanoyl-CoA + NAD+ <=> Acetoacetyl-CoA + NADH + H+ (R01975, EC 1.1.1.35). Catalysed by 3-hydroxyacyl-CoA dehydrogenase: HQN60_14135.
(28) Acetoacetyl-CoA <=> Acetyl-CoA. 2 Acetyl-CoA <=> CoA + Acetoacetyl-CoA (R00238, EC 2.3.1.16, 2.3.1.9). Catalysed by acetyl-CoA C-acetyltransferase: HQN60_14705; acetyl-CoA acyltransferase: HQN60_14130.

[Further reactions]
  Hexadecanoic acid <=> Palmitoyl-CoA. ATP + Hexadecanoic acid + CoA <=> AMP + Palmitoyl-CoA + Diphosphate (R01280, EC 6.2.1.3). Catalysed by long-chain-fatty-acid---CoA ligase: HQN60_12120.
  Primary alcohol <=> Aldehyde. Primary alcohol + NAD+ <=> Aldehyde + NADH + H+ (R00623, EC 1.1.1.1). Catalysed by acetaldehyde dehydrogenase / alcohol dehydrogenase: adhE (HQN60_13585); alcohol dehydrogenase: yiaY (HQN60_10300).

[Modules complete in this genome]
  beta-Oxidation, acyl-CoA synthesis (M00086)
